Oxidative phosphorylation in Marinithermus hydrothermalis DSM 14884

Class: Energy metabolism. Proteins placed by automatic annotation (unreviewed entries).

Member: cytochrome-c oxidase (EC 7.1.1.9). Genes: Marky_1961 (F2NMV2), Marky_1965 (F2NMV6)
  4 Fe(II)-[cytochrome c] + O2 + 8 H(+)(in) = 4 Fe(III)-[cytochrome c] + 2 H2O + 4 H(+)(out) [RHEA:11436]
